Clusters of the STRING functional association network
Organism: Lupinus angustifolius
Each line gives the genes, then the name.

TanjilG_06256, TanjilG_08740, TanjilG_09829, TanjilG_30125, TanjilG_28864 -> BRCA1-A complex, and Pexophagy
TanjilG_03798, TanjilG_06189, TanjilG_07641, TanjilG_19693, TanjilG_18166, TanjilG_17699, TanjilG_10059, TanjilG_17995, TanjilG_11909, TanjilG_22990, TanjilG_12089, TanjilG_26717, TanjilG_11410, TanjilG_01178, TanjilG_26730, TanjilG_01860, TanjilG_21119, TanjilG_21646, TanjilG_04907, TanjilG_04803, TanjilG_05634, TanjilG_22218, TanjilG_21493, TanjilG_21497, TanjilG_22215, TanjilG_09191, TanjilG_12699, TanjilG_24921, TanjilG_17118, TanjilG_26437, TanjilG_27537, TanjilG_23643, TanjilG_23659, TanjilG_23615, TanjilG_14977, TanjilG_03123, TanjilG_03125, TanjilG_04218, TanjilG_04130, FEN1, TanjilG_02849, TanjilG_31445 -> Polymerase switching, and DNA-directed DNA polymerase activity
TanjilG_03798, TanjilG_06189, TanjilG_07641, TanjilG_19693, TanjilG_18166, TanjilG_17699, TanjilG_17995, TanjilG_11909, TanjilG_12089, TanjilG_26717, TanjilG_11410, TanjilG_26730, TanjilG_21119, TanjilG_21646, TanjilG_04907, TanjilG_04803, TanjilG_05634, TanjilG_21493, TanjilG_09191, TanjilG_12699, TanjilG_24921, TanjilG_17118, TanjilG_26437, TanjilG_27537, TanjilG_23643, TanjilG_23659, TanjilG_23615, TanjilG_14977, TanjilG_03123, TanjilG_03125, TanjilG_04218, FEN1, TanjilG_02849, TanjilG_31445 -> Polymerase switching, and DNA damage checkpoint signaling
TanjilG_06189, TanjilG_18166, TanjilG_17995, TanjilG_11909, TanjilG_26717, TanjilG_26730, TanjilG_21119, TanjilG_04907, TanjilG_24921, TanjilG_17118, TanjilG_27537, TanjilG_23643, TanjilG_23659, TanjilG_23615, FEN1, TanjilG_02849 -> Processive synthesis on the lagging strand
TanjilG_06189, TanjilG_18166, TanjilG_17995, TanjilG_11909, TanjilG_26717, TanjilG_26730, TanjilG_21119, TanjilG_23643, TanjilG_23659, FEN1, TanjilG_02849 -> DNA replication initiation, and Delta DNA polymerase complex
TanjilG_06189, TanjilG_18166, TanjilG_17995, TanjilG_26730, TanjilG_21119 -> Alpha DNA polymerase:primase complex
TanjilG_03798, TanjilG_07641, TanjilG_17699, TanjilG_12089, TanjilG_11410, TanjilG_21646, TanjilG_04803, TanjilG_05634, TanjilG_21493, TanjilG_09191, TanjilG_12699, TanjilG_14977, TanjilG_03125, TanjilG_04218 -> DNA replication factor C complex, and Checkpoint protein Rad17/Rad24
TanjilG_03798, TanjilG_07641, TanjilG_17699, TanjilG_11410, TanjilG_21646, TanjilG_14977, TanjilG_03125 -> Mixed, incl. Ctf18 RFC-like complex, and DNA polymerase III complex
